Organism: Smittium mucronatum. Proteins placed by automatic annotation (unreviewed entries).

Member: galactokinase (EC 2.7.1.6). Genes: AYI68_g4246 (A0A1R0GXM4)
  alpha-D-galactose + ATP = alpha-D-galactose 1-phosphate + ADP + H(+) [RHEA:13553]
Member: UDP-glucose--hexose-1-phosphate uridylyltransferase (EC 2.7.7.12). Genes: AYI68_g2906 (A0A1R0GMV9)
  alpha-D-galactose 1-phosphate + UDP-alpha-D-glucose = alpha-D-glucose 1-phosphate + UDP-alpha-D-galactose [RHEA:13989]

Pathway: galactose metabolism (carbohydrate metabolism) in Smittium mucronatum.
